AGORA2 Bacteroides thetaiotaomicron ERR2221312: Arginine and proline metabolism
Organism: Bacteroides thetaiotaomicron ERR2221312
21 reactions and 19 genes.

1. 5-deoxyadenosine nuclosidase
   5-Deoxyadenosine + Water → 5-deoxyribose + Adenine  (cytosol)

2. acetylglutamate kinase, EC 2.7.2.8
   N-acetyl-L-glutamate(2-) + ATP → N-acetyl-L-gamma-glutamyl phosphate(3-) + ADP  (cytosol)
   Genes: ERR2221312.contigs.RAST.CDS.2262

3. N-acetylornithine carbamoyltransferase, EC 2.1.3.9
   N(2)-acetyl-L-ornithine + Carbamoyl phosphate → N-Acetyl-L-citrulline + hydrogenphosphate  (cytosol)
   Genes: ERR2221312.contigs.RAST.CDS.973

4. acetylornithine transaminase, EC 2.6.1.11
   N(2)-acetyl-L-ornithine + 2-Oxoglutarate ⇌ 2-acetamido-5-oxopentanoate + L-glutamate  (cytosol)
   Genes: ERR2221312.contigs.RAST.CDS.2503

5. glutamate 5-kinase, EC 2.7.2.11
   ATP + L-glutamate → ADP + L-Glutamate 5-phosphate  (cytosol)
   Genes: ERR2221312.contigs.RAST.CDS.975

6. Glutamate-5-semialdehyde dehydrogenase, reversible, EC 1.2.1.41
   L-Glutamate 5-phosphate + proton + Nicotinamide adenine dinucleotide phosphate - reduced ⇌ L-Glutamate 5-semialdehyde + Nicotinamide adenine dinucleotide phosphate + hydrogenphosphate  (cytosol)
   Genes: ERR2221312.contigs.RAST.CDS.974

7. Adenosylmethionine Decarboxylase, EC 4.1.1.50
   S-Adenosyl-L-methionine + proton → S-Adenosylmethioninamine + Carbon dioxide  (cytosol)

8. amidase, EC 3.5.1.4
   4-Guanidinobutanamide + Water → 4-Guanidinobutanoate + Ammonium  (cytosol)
   Genes: ERR2221312.contigs.RAST.CDS.1283

9. amidase, EC 3.5.1.4
   Water + 2-Phenylacetamide → Ammonium + phenylacetate  (cytosol)
   Genes: ERR2221312.contigs.RAST.CDS.1283

10. amidase, EC 3.5.1.4
   Acetamide + Water → Acetate + Ammonium  (cytosol)
   Genes: ERR2221312.contigs.RAST.CDS.1283

11. amidase, EC 3.5.1.4
   Acrylamide + Water → acrylate + Ammonium  (cytosol)
   Genes: ERR2221312.contigs.RAST.CDS.1283

12. arginine decarboxylase, EC 4.1.1.19
   L-arginine + proton → agmatinium(2+) + Carbon dioxide  (cytosol)
   Genes: ERR2221312.contigs.RAST.CDS.2261

13. Agmantine deiminase, EC 3.5.3.12
   agmatinium(2+) + Water → N-Carbamoylputrescine + Ammonium  (cytosol)
   Genes: ERR2221312.contigs.RAST.CDS.1282

14. agmatinase, EC 3.5.3.11
   agmatinium(2+) + Water → Putrescine + Urea  (cytosol)

15. L-Erythro-4-Hydroxyglutamate:2-Oxoglutarate Aminotransferase, EC 2.6.1.1
   2-Oxoglutarate + erythro-4-hydroxy-L-glutamate(1-) → 4-hydroxy-2-oxoglutarate(2-) + L-glutamate  (cytosol)
   Genes: ERR2221312.contigs.RAST.CDS.2652 or ERR2221312.contigs.RAST.CDS.1569 or ERR2221312.contigs.RAST.CDS.3605 or ERR2221312.contigs.RAST.CDS.3086 or ERR2221312.contigs.RAST.CDS.2243 or ERR2221312.contigs.RAST.CDS.1474

16. 2-dehydro-3-deoxy-phosphogluconate aldolase, EC 4.1.2.14
   4-hydroxy-2-oxoglutarate(2-) ⇌ glyoxylate + Pyruvate  (cytosol)
   Genes: ERR2221312.contigs.RAST.CDS.3303 and ERR2221312.contigs.RAST.CDS.3303

17. methylthioadenosine nucleosidase, EC 3.2.2.16
   5-Methylthioadenosine + Water → 5-Methylthio-D-ribose + Adenine  (cytosol)
   Genes: ERR2221312.contigs.RAST.CDS.2082 and ERR2221312.contigs.RAST.CDS.2082

18. L-ProlineNADP+ 5-oxidoreductase, EC 1.5.1.2
   Nicotinamide adenine dinucleotide phosphate + L-proline ⇌ 1-Pyrroline-5-carboxylate + 2 proton + Nicotinamide adenine dinucleotide phosphate - reduced  (cytosol)
   Genes: ERR2221312.contigs.RAST.CDS.2504 or ERR2221312.contigs.RAST.CDS.3780

19. L-ProlineNAD+ 5-Oxidoreductase, EC 1.5.1.2, 1.5.99.8
   Nicotinamide adenine dinucleotide + L-proline → 1-Pyrroline-5-carboxylate + 2 proton + Nicotinamide adenine dinucleotide - reduced  (cytosol)
   Genes: ERR2221312.contigs.RAST.CDS.3780 or ERR2221312.contigs.RAST.CDS.2504

20. Proline Dehydrogenase, EC 1.5.-.-, 1.5.99.8
   Flavin adenine dinucleotide oxidized + L-proline → 1-Pyrroline-5-carboxylate + Flavin adenine dinucleotide reduced + proton  (cytosol)
   Genes: ERR2221312.contigs.RAST.CDS.4056

21. Proline dehydrogenase (trans-4-Hydroxy-L-proline), EC 1.5.99.8
   trans-4-hydroxy-L-proline + Flavin adenine dinucleotide oxidized ⇌ L-1-Pyrroline-3-hydroxy-5-carboxylate + Flavin adenine dinucleotide reduced + proton  (cytosol)
   Genes: ERR2221312.contigs.RAST.CDS.4056